489.7 (emmamglass/ProbioticsAndWomensHealth): Phenylalanine, tyrosine and tryptophan biosynthesis
Organism: Neisseria polysaccharea
19 reactions and 23 genes.
The model file names no subsystems; reactions are grouped by the subsystem or pathway that their identifiers have in BiGG, VMH, KEGG or MetaCyc, so a group may be only a fragment of its pathway.
Identifiers like bbay:A4V04_08065 are KEGG genes, often of other species, which seem to stand in for this genome's matching genes.

reaction | equation | compartment | EC | gene rule | PMID
rxn19253_c: L-Arogenate hydro-lyase (decarboxylating) | Pretyrosine + H+ => L-Phenylalanine + H2O + CO2 | cytosol | 4.2.1.51, 4.2.1.91 | bbay:A4V04_08065 or avi:Avi_0614 or dho:Dia5BBH33_14200 or nla:NLA_4880 | -
rxn27110_c: Shikimate 5-Dehydrogenase | Shikimate + NADP <=> NADPH + H+ + 3-Dehydroshikimate | cytosol | 1.1.1.25, 1.1.1.282 | ptp:RCA23_c30470 or nsf:FAH66_06865 | -
rxn30580_c: 3-DEHYDROQUINATE-DEHYDRATASE-RXN | 5-Dehydroquinate <=> 3-Dehydroshikimate + H2O | cytosol | 4.2.1.10 | ngo:NGO0740 | -
rxn37694_c: L-arogenate:2-oxoglutarate aminotransferase | Oxaloacetate + Pretyrosine <=> L-Aspartate + Prephenate | cytosol | 2.6.1.57, 2.6.1.78 | nla:NLA_6040 or mdv:C5Q96_00430 | -
rxn33346_c: Prephenate Dehydratase | Prephenate + H+ => Phenylpyruvate + H2O + CO2 | cytosol | 4.2.1.51, 4.2.1.91 | bbay:A4V04_08065 or avi:Avi_0614 or dho:Dia5BBH33_14200 or nla:NLA_4880 | -
rxn33078_c: Prephenate Dehydrogenase | NAD + Prephenate => NADH + CO2 + p-hydroxyphenylpyruvate | cytosol | 1.3.1.12 | nla:NLA_4830 | -
rxn38069_c: Dahpsyn-Rxn.N | H2O + Phosphoenolpyruvate + D-Erythrose4-phosphate => Phosphate + DAHP | cytosol | 2.5.1.54, 4.1.2.15 | nma:NMA2180 | -
rxn32559_c: 3-Dehydroquinate-Synthase-Rxn.D | DAHP => Phosphate + 5-Dehydroquinate | cytosol | 4.2.3.4 | ncz:NCTC10294_00144 | -
rxn38710_c: ATP:shikimate 3-phosphotransferase | ATP + Shikimate <=> 3-phosphoshikimate + ADP + H+ | cytosol | 2.7.1.71 | ncz:NCTC10294_00145 | -
rxn33166_c: 3-Phosphoshikimate 1-Carboxyvinyltransferase | Phosphoenolpyruvate + 3-phosphoshikimate => Phosphate + 5-O--1-Carboxyvinyl-3-phosphoshikimate | cytosol | 2.5.1.19 | nme:NMB1432 | -
rxn32460_c: Chorismate Synthase | 5-O--1-Carboxyvinyl-3-phosphoshikimate => Phosphate + Chorismate | cytosol | 4.2.3.5 | nmq:NMBM04240196_0551 | -
rxn33299_c: Chorismate Mutase | Chorismate => Prephenate | cytosol | 5.4.99.5 | nla:NLA_4880 | -
rxn38043_c: ANS | L-Glutamine + Chorismate => Pyruvate + L-Glutamate + H+ + Anthranilate | cytosol | 4.1.3.27 | nmn:NMCC_0965 or nmz:NMBNZ0533_1016 | -
rxn38274_c: ANPRT | Anthranilate + PRPP => N-5-phosphoribosyl-anthranilate + PPi + H+ | cytosol | 2.4.2.18 | nla:NLA_12930 or daa:AKL17_1428 | -
rxn28082_c: Pra Isomerase | N-5-phosphoribosyl-anthranilate <=> 1-(2-carboxyphenylamino)-1-deoxyribulose 5-phosphate | cytosol | 5.3.1.24 | nmp:NMBB_0772 | -
rxn33706_c: 1-(2-Carboxyphenylamino)-1-deoxy-D-ribulose-5-phosphate | H+ + 1-(2-carboxyphenylamino)-1-deoxyribulose 5-phosphate => Indoleglycerol phosphate + H2O + CO2 | cytosol | 4.1.1.48 | nme:NMB0275 | -
rxn33281_c: (1S,2R)-1-C-(Indol-3-Yl)Glycerol 3-Phosphate D-Glyceraldehyde-3-Phosphate-Lyase | Indoleglycerol phosphate <=> indol + Glyceraldehyde3-phosphate | cytosol | 4.1.2.8, 4.2.1.20 | nla:NLA_15340 or nla:NLA_15640 | -
rxn30979_c: L-Serine hydro-lyase (adding indoleglycerol-phosphate) | L-Serine + indol => L-Tryptophan + H2O | cytosol | 4.2.1.122, 4.2.1.20 | nla:NLA_15340 or nla:NLA_15640 | -
rxn32242_c: Chorismate Pyruvate-Lyase (Amino-Accepting; Anthranilate-Forming) | NH3 + Chorismate => H2O + Pyruvate + H+ + Anthranilate | cytosol | 4.1.3.27 | nmn:NMCC_0965 or nmz:NMBNZ0533_1016 | -